NADH dehydrogenase in Oleidesulfovibrio alaskensis G20

Genome GCF_000012665.1 (Thermodesulfobacteriota); 1 of 15 orthologous groups present.

- NuoI, Formate hydrogenlyase subunit 6/NADH:ubiquinone oxidoreductase 23 kD subunit (chain I) (COG1143; EC 7.1.1.2): DDE_RS00160 (WP_011366235.1, 81 aa), DDE_RS01130 (WP_011366414.1, 427 aa), DDE_RS05410 (WP_011367214.1, 278 aa), DDE_RS09885 (WP_011368044.1, 146 aa), DDE_RS13870 (WP_011368789.1, 269 aa), DDE_RS14875 (WP_011368980.1, 1217 aa)
Not found in this genome: NuoB (COG0377), NuoD (COG0649), NuoK (COG0713), NuoA (COG0838), NuoJ (COG0839), NuoC (COG0852), NuoH (COG1005), NuoN (COG1007), NuoM (COG1008), NuoL (COG1009), NuoG (COG1034), NuoF (COG1894), NuoE (COG1905), NDUFA12 (COG3761)
